Reactions with no subsystem in Penicillium steckii (part 4 of 6)
Subsystem of Psteckii (Penicillium-GEMs), a genome-scale metabolic model of Penicillium steckii. It holds 1023 reactions and 771 genes.

625. no name ENZRXN-22960 (NADPH--FERRIHEMOPROTEIN-REDUCTASE-RXN)
   H+ + an oxidized hemoprotein + NADPH <-> NADP+ + a reduced hemoprotein  (CCO-CYTOSOL)
   Genes: PENSP13T00000003215 or PENSP13T00000006322

626. no name ENZRXN66-2686 (ISOCITRATE-DEHYDROGENASE-NAD+-RXN_2)
   NAD+ + D-threo-isocitrate -> CO2 + NADH + 2-oxoglutarate  (CCO-CYTOSOL)
   Genes: (PENSP13T00000010029) and (PENSP13T00000006305)

627. lactose galactohydrolase (r0239)
   H2O + alpha-lactose -> beta-D-galactose + alpha-D-glucopyranose  (CCO-EXTRACELLULAR)
   Genes: PENSP13T00000001991 or PENSP13T00000002978 or PENSP13T00000009849 or PENSP13T00000010047

628. no name ENZRXN-22535 (RXN-15313)
   N-acetyl-beta-neuraminate -> pyruvate + N-acetyl-beta-D-mannosamine  (CCO-CYTOSOL)
   Genes: PENSP13T00000001104

629. no name ENZRXN0-7653 (RXN-14143_1)
   dUMP + H2O -> 2'-deoxyuridine + phosphate  (CCO-CYTOSOL)
   Genes: PENSP13T00000001246 or PENSP13T00000008110

630. 5,6,7,8-tetrahydrofolate:NADP+ oxidoreductase (r0144)
   dihydrofolate mitochondrion + NADP+ <-> NADPH + folates  (CCO-MIT-LUM)
   Genes: PENSP13T00000000312

631. 2-amino-4-hydroxy-6-(erythro-1,2,3-trihydroxypropyl)dihydropteridine triphosphate phosphohydrolase (alkaline optimum) (r0137)
   7,8-dihydroneopterin 3'-triphosphate -> 3 phosphate + 7,8-dihydroneopterin  (CCO-CYTOSOL)
   Genes: PENSP13T00000005207

632. no name ENZRXN0-2501 (RXN-1961)
   L-lysine + a cytidine34 in tRNAIle2 + ATP -> diphosphate + a lysidine34 in tRNAIle2 + 2 H+ + AMP  (CCO-CYTOSOL)
   Genes: PENSP13T00000004006

633. 1,3-beta-glucan glucohydrolase (r0214)
   a 1,3-beta-D-glucan + H2O -> alpha-D-glucopyranose  (CCO-CYTOSOL)
   Genes: PENSP13T00000007604

634. delta-1-pyrroline-5-carboxylate dehydrogenase (r0577)
   NAD+ + trans-4-hydroxy-L-proline -> (3R,5S)-1-pyrroline-3-hydroxy-5-carboxylate + NADH  (CCO-MIT-LUM)
   Genes: PENSP13T00000007724 or PENSP13T00000008499 or PENSP13T00000010030

635. no name ENZRXN3O-11522 (RXN-15844)
   a cytosine2278 in 25S rRNA + S-adenosyl-L-methionine -> H+ + S-adenosyl-L-homocysteine + a 5-methylcytosine2278 in 25S rRNA  (CCO-CYTOSOL)
   Genes: PENSP13T00000004792

636. no name _2.4.1.198-RXN (2.4.1.198-RXN)
   UDP-N-acetyl-alpha-D-glucosamine + an L-1-phosphatidyl-inositol <-> a 6-(N-acetyl-D-glucosaminyl)-1-phosphatidyl-1D-myo-inositol + UDP + H+  (CCO-CYTOSOL)
   Genes: PENSP13T00000004166

637. raffinose fructohydrolase (r0241)
   raffinose + H2O -> keto-D-fructose + melibiose  (CCO-EXTRACELLULAR)
   Genes: PENSP13T00000009177

638. melibiose galactohydrolase (r0232)
   H2O + melibiose -> beta-D-galactose + alpha-D-glucopyranose  (CCO-EXTRACELLULAR)
   Genes: PENSP13T00000008942

639. D-xylose xylohydrolase (r0221)
   H2O + xylan -> D-xylopyranose  (CCO-CYTOSOL)
   Genes: PENSP13T00000008544

640. xylitol:NADP+ oxidoreductase (r0165)
   NADPH + D-xylopyranose <-> NADP+ + xylitol  (CCO-CYTOSOL)
   Genes: PENSP13T00000000307

641. no name ENZRXN0-2481 (RXN0-1941)
   H+ + NADPH + ethyl-2-methylacetoacetate -> ethyl-(2R)-methyl-(3S)-hydroxybutanoate + NADP+  (CCO-CYTOSOL)
   Genes: PENSP13T00000002561

642. no name ENZRXN-12620 (RXN-7891)
   oxygen + 9-cis-violaxanthin -> 5,6-epoxy-3-hydroxy-9-apo-beta-caroten-9-one + 5,6-epoxy-3-hydroxy-12'-apo-beta-caroten-12'-al  (CCO-CYTOSOL)
   Genes: PENSP13T00000002103

643. no name ENZRXN-12621 (RXN-7892)
   5,6-epoxy-3-hydroxy-12'-apo-beta-caroten-12'-al + oxygen -> 5,6-epoxy-3-hydroxy-9-apo-beta-caroten-9-one + 4,9-dimethyldodeca-2,4,6,8,10-pentaene-1,12-dial  (CCO-CYTOSOL)
   Genes: PENSP13T00000002103

644. acyl-CoA dehydrogenase (r0896)
   FAD + icosanoyl-CoA -> FADH2 + trans-C20-2-enoyl-CoA  (CCO-MIT-LUM)
   Genes: PENSP13T00000004974 or PENSP13T00000006568 or PENSP13T00000009440

645. no name RXN-8664 (RXN-8664)
   D-tryptophan + oxygen -> N-formyl-D-kynurenine  (CCO-CYTOSOL)
   Genes: PENSP13T00000005412 or PENSP13T00000005883

646. L-arabitol:NADP+ 1-oxidoreductase (r0168)
   alpha-L-arabinofuranose + NADPH -> NADP+ + L-arabitol  (CCO-CYTOSOL)
   Genes: PENSP13T00000000307

647. no name ENZRXN-14046 (RXN-8772)
   NADP+ + L-arabitol <-> H+ + no name L-arabinopyranose + NADPH  (CCO-CYTOSOL)
   Genes: PENSP13T00000000307

648. no name ENZRXN-18330 (RXN-11814)
   hydrogen peroxide + an organic molecule -> H2O + an alcohol  (CCO-CYTOSOL)
   Genes: PENSP13T00000007712

649. no name _3.2.1.50-RXN (3.2.1.50-RXN)
   an N-acetyl-alpha-D-glucosaminide + H2O -> a non glycosylated sugar acceptor + N-acetyl-alpha-D-glucosamine  (CCO-CYTOSOL)
   Genes: PENSP13T00000003583

650. no name ENZRXN66-2387 (UNSPECIFIC-MONOOXYGENASE-RXN)
   a reduced [NADPH-hemoprotein reductase] + oxygen + an organic molecule -> H2O + an alcohol + an oxidized [NADPH-hemoprotein reductase]  (CCO-CYTOSOL)
   Genes: PENSP13T00000002428 or PENSP13T00000003197 or PENSP13T00000009424

651. long-chain-fatty-acid--CoA ligase 2 (r1024)
   CoA + octanoate + ATP -> AMP + octanoyl-CoA + diphosphate  (CCO-PERI-BAC)
   Genes: PENSP13T00000000771 or PENSP13T00000005425

652. acyl-CoA:6-APA acyltransferase (r0816)
   octanoyl-CoA + isopenicillin N + H2O -> penicillin K + CoA + L-2-aminoadipate  (CCO-PERI-BAC)
   Genes: PENSP13T00000006596

653. no name ENZRXN-23137 (RXN-15856)
   glutathione + H2O -> L-glutamate + L-cysteinyl-glycine  (CCO-CYTOSOL)
   Genes: (PENSP13T00000003643) and (PENSP13T00000009888)

654. no name ENZRXN66-6277 (ALBENDAZOLE-MONOOXYGENASE-RXN)
   oxygen + H+ + NADPH + albendazole -> NADP+ + H2O + albendazole s-oxide  (CCO-CYTOSOL)
   Genes: PENSP13T00000002098

655. no name CINNAMYL-ALCOHOL-DEHYDROGENASE-RXN (CINNAMYL-ALCOHOL-DEHYDROGENASE-RXN)
   cinnamyl alcohol + NADP+ <-> NADPH + cinnamaldehyde + H+  (CCO-CYTOSOL)
   Genes: PENSP13T00000003433 or PENSP13T00000005736 or PENSP13T00000007255

656. no name RXN-13961 (RXN-13961)
   a 14alpha-methylsteroid + 3 NADPH + 3 oxygen + 2 H+ -> formate + 4 H2O + 3 NADP+ + a Delta14steroid  (CCO-CYTOSOL)
   Genes: PENSP13T00000006090 or PENSP13T00000007827

657. no name ENZRXN-19659 (3.2.1.139-RXN)
   H2O + an alpha-D-glucuronoside -> an alcohol + D-glucopyranuronate  (CCO-CYTOSOL)
   Genes: PENSP13T00000002498

658. no name ENZRXN66-19860 (3.1.26.4-RXN)
   a RNA-DNA hybrid + H2O -> DNA + a nucleoside 5'-monophosphate  (CCO-CYTOSOL)
   Genes: PENSP13T00000001561

659. no name ENZRXN0-7780 (4.2.99.18-RXN)
   a DNA containing an apurinic/apyrimidinic site <-> H+ + a 3'-terminal unsaturated sugar + a 5'-phospho-[DNA]  (CCO-CYTOSOL)
   Genes: PENSP13T00000006662

660. no name ENZRXN-24989 (DNA-LIGASE-ATP-RXN)
   a 5'-phospho-[DNA] + a [DNA]-3'-hydroxyl + ATP -> AMP + DNAn + diphosphate  (CCO-CYTOSOL)
   Genes: PENSP13T00000007632

661. no name RXN-12674 (RXN-12674)
   oxygen + prosolanapyrone II -> prosolanapyrone III + hydrogen peroxide  (CCO-CYTOSOL)
   Genes: PENSP13T00000000229 or PENSP13T00000004607 or PENSP13T00000007377 or PENSP13T00000008920 or PENSP13T00000009242 or PENSP13T00000010130

662. no name RXN-12675 (RXN-12675)
   prosolanapyrone III <-> (-)-solanapyrone A  (CCO-CYTOSOL)
   Genes: PENSP13T00000000229 or PENSP13T00000004607 or PENSP13T00000007377 or PENSP13T00000008920 or PENSP13T00000009242 or PENSP13T00000010130

663. NADPH:oxygen oxidoreductase (r0124)
   NADPH + oxygen -> hydrogen peroxide + NADP+  (CCO-CYTOSOL)
   Genes: PENSP13T00000002960

664. no name RXN-11580 (RXN-11580)
   S-adenosyl-L-methionine + a uridine2791 in 21S rRNA -> a 2'-O-methyluridine2791 in 21S rRNA + H+ + S-adenosyl-L-homocysteine  (CCO-CYTOSOL)
   Genes: PENSP13T00000004814

665. threonine dehydrogenase (r0616)
   H2O + NAD+ + L-threonine -> acetate + NADH + glycine  (CCO-CYTOSOL)
   Genes: PENSP13T00000003530

666. no name ENZRXN0-6436 (THIOESTER-RXN_2)
   a 2,3,4-saturated fatty acyl CoA + H2O -> H+ + a 2,3,4-saturated fatty acid + CoA  (CCO-PERI-BAC)
   Genes: PENSP13T00000005246

667. 5,10-methylenetetrahydrofolate:dUMP C-methyltransferase (r0420)
   dUMP + a 5,10-methylene-tetrahydrofolate -> dTMP + 7,8-dihydrofolate monoglutamate  (CCO-CYTOSOL)
   Genes: PENSP13T00000004380

668. no name ENZRXN-19347 (RXN-12497)
   mitochondrial tRNA uridine 27/28 <-> mitochondrial tRNA pseudouridine 27/28  (CCO-CYTOSOL)
   Genes: PENSP13T00000009675

669. no name ENZRXN-13016 (THIOSULFATE-SULFURTRANSFERASE-RXN_2)
   thiosulfate + hydrogen cyanide -> thiocyanate + 2 H+ + sulfite  (CCO-PERI-BAC)
   Genes: PENSP13T00000007627

670. proline dehydrogenase (r0470)
   NAD+ + L-proline -> (S)-1-pyrroline-5-carboxylate + NADH  (CCO-MIT-LUM)
   Genes: PENSP13T00000000295

671. no name _2.7.8.23-RXN (2.7.8.23-RXN)
   H+ + carboxyphosphonoenolpyruvate <-> CO2 + phosphinopyruvate  (CCO-CYTOSOL)
   Genes: PENSP13T00000009632

672. ADP-ribose ribophosphohydrolase (r0356)
   ADP-D-ribose + H2O -> AMP + D-ribose 5-phosphate  (CCO-CYTOSOL)
   Genes: PENSP13T00000009531

673. no name ENZRXN3O-11524 (RXN-15846)
   a uracil2634 in 25S rRNA + S-adenosyl-L-methionine -> S-adenosyl-L-homocysteine + H+ + an N3-methyluracil2634 in 25S rRNA  (CCO-CYTOSOL)
   Genes: PENSP13T00000004704

674. no name AMIDASE-RXN (AMIDASE-RXN)
   H2O + a monocarboxylic acid amide <-> a monocarboxylate + ammonium  (CCO-CYTOSOL)
   Genes: PENSP13T00000001069

675. aldehyde reductase (r0167)
   NADPH + no name D-arabinofuranose -> NADP+ + D-arabitol  (CCO-CYTOSOL)
   Genes: PENSP13T00000000307

676. no name ENZRXN0-6430 (RXN0-5292_2)
   H2O + dCMP -> 2'-deoxycytidine + phosphate  (CCO-CYTOSOL)
   Genes: PENSP13T00000001246 or PENSP13T00000008110

677. maltose glucohydrolase (r0198)
   H2O + maltose -> 2 alpha-D-glucopyranose  (CCO-EXTRACELLULAR)
   Genes: PENSP13T00000003094 or PENSP13T00000003712

678. no name DIENOYLCOAREDUCT-ENZRXN (DIENOYLCOAREDUCT-RXN)
   trans-dec-2-enoyl-CoA + NADP+ <-> NADPH + trans-Delta2, cis-Delta4-decadienoyl-CoA + H+  (CCO-CYTOSOL)
   Genes: PENSP13T00000003201

679. no name ENZRXN66-18789 (RXN0-5114_2)
   3-phospho-L-serine + H2O -> phosphate + L-serine  (CCO-CYTOSOL)
   Genes: PENSP13T00000002262

680. no name RNA-POLYMERASE-SUBUNIT-KINASE-RXN (RNA-POLYMERASE-SUBUNIT-KINASE-RXN)
   ATP + [a DNA-directed RNA-polymerase] <-> phospho-[DNA-directed RNA-polymerase] + ADP  (CCO-CYTOSOL)
   Genes: PENSP13T00000005477 or PENSP13T00000005789

681. no name RXN-12817 (RXN-12817)
   a 5'-(N7-methyl 5'-triphosphoguanosine)-(purine-ribonucleotide)-[mRNA] + H2O <-> 2 H+ + N7-methylguanosine 5'-diphosphate + a 5'-phosphopurine-[mRNA]  (CCO-CYTOSOL)
   Genes: PENSP13T00000004041

682. no name CYCLOPENTANONE-MONOOXYGENASE-RXN (CYCLOPENTANONE-MONOOXYGENASE-RXN)
   cyclopentanone + oxygen + H+ + NADPH -> NADP+ + 5-valerolactone + H2O  (CCO-CYTOSOL)
   Genes: PENSP13T00000003775 or PENSP13T00000008994 or PENSP13T00000010259

683. (R)-lactate:ferricytochrome-c 2-oxidoreductase (r0066)
   2 an oxidized c-type cytochrome + (R)-lactate -> 2 a reduced c-type cytochrome + pyruvate  (CCO-MIT-LUM)
   Genes: PENSP13T00000005398

684. no name ENZRXN-15477 (3.5.1.87-RXN)
   2 H+ + H2O + an N-carbamoyl-L-amino acid <-> an L-amino acid + CO2 + ammonium  (CCO-CYTOSOL)
   Genes: PENSP13T00000001399 or PENSP13T00000003194

685. no name ENZRXN-20154 (HALOACETATE-DEHALOGENASE-RXN)
   a haloacetate + H2O <-> a halide anion + glycolate + H+  (CCO-CYTOSOL)
   Genes: PENSP13T00000000758

686. no name ENZRXN0-7730 (RXN-14026_1)
   CMP + H2O -> phosphate + cytidine  (CCO-PERI-BAC)
   Genes: PENSP13T00000001246 or PENSP13T00000008110

687. no name PHOSPHORYLASE-PHOSPHATASE-RXN (PHOSPHORYLASE-PHOSPHATASE-RXN)
   4 H2O + a phosphorylase a -> a phosphorylase b + phosphate  (CCO-CYTOSOL)
   Genes: PENSP13T00000006835

688. no name SPHINGOMYELIN-PHOSPHODIESTERASE-D-RXN (SPHINGOMYELIN-PHOSPHODIESTERASE-D-RXN)
   a sphingomyelin + H2O -> H+ + choline + a ceramide 1-phosphate  (CCO-CYTOSOL)
   Genes: PENSP13T00000001629

689. aldehyde dehydrogenase (NAD+) (r0612)
   1-propanal + NAD+ + H2O <-> NADH + propanoate  (CCO-CYTOSOL)
   Genes: PENSP13T00000001335

690. no name ENZRXN-24814 (RXN-17716)
   an anthocyanidin with a 3-hydroxy group + 2 NADPH + H+ -> a (2S,3R)-flavan-3-ol + 2 NADP+  (CCO-CYTOSOL)
   Genes: PENSP13T00000002506 or PENSP13T00000010453

691. no name ENZRXN-12622 (RXN-7894)
   9'-cis-neoxanthin + oxygen -> 5,6-epoxy-3-hydroxy-9-apo-beta-caroten-9-one + 3,5-dihydroxy-6,7-didehydro-12'-apo-beta-caroten-12'-al  (CCO-CYTOSOL)
   Genes: PENSP13T00000002103

692. no name ENZRXN-12623 (RXN-7895)
   3,5-dihydroxy-6,7-didehydro-12'-apo-beta-caroten-12'-al + oxygen -> grasshopper ketone + 4,9-dimethyldodeca-2,4,6,8,10-pentaene-1,12-dial  (CCO-CYTOSOL)
   Genes: PENSP13T00000002103

693. no name _3.1.30.1-RXN (3.1.30.1-RXN)
   a generic polynucleotide substrate + H2O -> a 5'-phosphooligonucleotide + a 5'-phosphomononucleotide  (CCO-CYTOSOL)
   Genes: PENSP13T00000006444

694. no name ENZRXN0-8169 (RXN0-5185_1)
   D-gluconate 6-phosphate + H2O -> phosphate + D-gluconate  (CCO-PERI-BAC)
   Genes: PENSP13T00000003533

695. no name _3.2.1.75-RXN (3.2.1.75-RXN)
   a 1,6-beta-D-glucan + H2O -> a (1rarr6)-beta-linked oligosaccharide  (CCO-CYTOSOL)
   Genes: PENSP13T00000004825

696. no name ENZRXN-12624 (RXN-7893)
   9'-cis-neoxanthin + oxygen -> 5,6-epoxy-3-hydroxy-12'-apo-beta-caroten-12'-al + grasshopper ketone  (CCO-CYTOSOL)
   Genes: PENSP13T00000002103

697. no name RXN-16060 (RXN-16060)
   NAD+ + (2R)-2,3-dihydroxy-3-methylbutanoate <-> (S)-2-acetolactate + H+ + NADH  (CCO-CYTOSOL)

698. L-tyrosine:tRNA(Tyr) ligase (AMP-forming) (r0789)
   transfer RNA + ATP + L-tyrosine -> an L-tyrosyl-[tRNAtyr] + AMP + diphosphate  (CCO-MIT-LUM)
   Genes: PENSP13T00000004301 or PENSP13T00000010256

699. no name ENZRXN-23274 (RXN-16000)
   NADP+ + L-allo-threonine -> NADPH + L-2-amino-3-oxobutanoate + H+  (CCO-CYTOSOL)
   Genes: PENSP13T00000006455 or PENSP13T00000008195

700. no name ENZRXN0-3781 (RXN-11841)
   a uridine13 in tRNA -> a pseudouridine13 in tRNA  (CCO-CYTOSOL)
   Genes: PENSP13T00000007806

701. chitinase (r0319)
   H2O + 2 chitin -> chitobiose  (CCO-EXTRACELLULAR)
   Genes: PENSP13T00000002149 or PENSP13T00000006208

702. chitobiose N-acetylglucosaminohydrolase (r0317)
   H2O + chitobiose -> 2 N-acetyl-D-glucosamine  (CCO-EXTRACELLULAR)
   Genes: PENSP13T00000002071

703. no name ENZRXN8J2-721 (3.2.1.89-RXN)
   H2O + a plant arabinogalactan type I -> a galactotetraose  (CCO-CYTOSOL)
   Genes: PENSP13T00000008638

704. no name ENZRXNT9-2221 (ADENYL-KIN-RXN_1)
   ATP + AMP -> 2 ADP  (CCO-MIT-LUM)
   Genes: PENSP13T00000000732

705. L-tryptophan:tRNA(Trp) ligase (AMP-forming) (r0792)
   ATP + L-tryptophan + transfer RNA -> an L-tryptophanyl-[tRNAtrp] + AMP + diphosphate  (CCO-MIT-LUM)
   Genes: PENSP13T00000004585 or PENSP13T00000007478

706. no name ENZRXN-12183 (AMP-DEPHOSPHORYLATION-RXN_1)
   AMP + H2O -> adenosine + phosphate  (CCO-PERI-BAC)
   Genes: PENSP13T00000001246 or PENSP13T00000008110

707. no name ENZRXN-20892 (ALCOHOL-OXIDASE-RXN)
   a primary alcohol + oxygen -> hydrogen peroxide + an aldehyde  (CCO-CYTOSOL)
   Genes: PENSP13T00000002532

708. no name ENZRXN0-7743 (F16BDEPHOS-RXN_1)
   fructose 1,6-bisphosphate + H2O -> beta-D-fructofuranose 6-phosphate + phosphate  (CCO-PERI-BAC)
   Genes: PENSP13T00000002847

709. no name ENZRXN-24829 (ACYLGLYCERONE-PHOSPHATE-REDUCTASE-RXN)
   H+ + 1-palmitoylglycerone 3-phosphate + NADPH -> NADP+ + 1-palmitoylglycerol 3-phosphate  (CCO-CYTOSOL)
   Genes: PENSP13T00000006650 or PENSP13T00000009930

710. no name ENZRXN66-1549 (HEXOKINASE-RXN)
   a D-hexose + ATP <-> H+ + D-hexose 6-phosphate + ADP  (CCO-CYTOSOL)
   Genes: PENSP13T00000003796

711. no name ENZRXN0-7867 (RXN0-7115)
   ATP + an N6-L-threonylcarbamoyladenine37 in tRNA <-> H+ + a cyclic N6-L-threonylcarbamoyladenosine 37 in tRNA + phosphate + ADP  (CCO-CYTOSOL)
   Genes: PENSP13T00000003807

712. no name ENZRXN0-6160 (5.99.1.3-RXN)
   a double stranded DNA + ATP <-> ADP + a negatively supercoiled DNA + phosphate  (CCO-CYTOSOL)
   Genes: PENSP13T00000002791

713. no name ENZRXN0-4041 (5.99.1.2-RXN)
   a negatively supercoiled DNA <-> a relaxed DNA  (CCO-CYTOSOL)
   Genes: PENSP13T00000002316

714. no name ENZRXN0-6265 (RXN0-5187_1)
   FMN + H2O -> phosphate + riboflavin  (CCO-PERI-BAC)
   Genes: PENSP13T00000010167

715. acyl-CoA dehydrogenase (r0923)
   hexanoyl-CoA + FAD -> trans-hex-2-enoyl-CoA + FADH2  (CCO-MIT-LUM)
   Genes: PENSP13T00000004974 or PENSP13T00000006568 or PENSP13T00000009440

716. 3-hydroxyacyl-CoA dehydrogenase (r0997)
   NAD+ + (3R)-hydroxy-undecanoyl-CoA -> NADH + 3-oxoundecanoyl-CoA  (CCO-PERI-BAC)
   Genes: PENSP13T00000005560

717. acetyl-CoA C-acyltransferase (r0998)
   3-oxoundecanoyl-CoA + CoA -> acetyl-CoA + nonanoyl-CoA  (CCO-PERI-BAC)
   Genes: PENSP13T00000003139 or PENSP13T00000009044

718. peroxisomal fatty-acyl coenzyme A oxidase (r0999)
   nonanoyl-CoA + oxygen -> 2-trans-nonenoyl-CoA + hydrogen peroxide  (CCO-PERI-BAC)
   Genes: PENSP13T00000004193 or PENSP13T00000007046

719. enoyl-CoA hydratase (r1000)
   H2O + 2-trans-nonenoyl-CoA -> (3R)-hydroxy-nonanoyl-CoA  (CCO-PERI-BAC)
   Genes: PENSP13T00000003106

720. 3-hydroxyacyl-CoA dehydrogenase (r1001)
   NAD+ + (3R)-hydroxy-nonanoyl-CoA -> NADH + 3-oxononanoyl-CoA  (CCO-PERI-BAC)
   Genes: PENSP13T00000005560

721. acetyl-CoA C-acyltransferase (r1002)
   CoA + 3-oxononanoyl-CoA -> acetyl-CoA + heptanoyl-CoA  (CCO-PERI-BAC)
   Genes: PENSP13T00000003139 or PENSP13T00000009044

722. no name ENZRXN-17522 (RXN-11277_1)
   H2O + a 1,2-diacyl-sn-glycerol 3-diphosphate -> a 1,2-diacyl-sn-glycerol 3-phosphate + H+ + phosphate  (CCO-CYTOSOL)
   Genes: PENSP13T00000008088

723. no name ENZRXN-24815 (RXN-17717)
   H+ + 2 NADPH + an anthocyanidin with a 3-hydroxy group -> a (2S,3S)-flavan-3-ol + 2 NADP+  (CCO-CYTOSOL)
   Genes: PENSP13T00000002506 or PENSP13T00000010453

724. no name ENZRXN-20442 (RXN-13437)
   a plant arabinogalactan type II + H2O -> an oligosaccharide with beta-1,3-linked-galactose  (CCO-CYTOSOL)
   Genes: PENSP13T00000007126

725. UDP-glucose glycoprotein glucosyltransferase (r0187)
   GDP-alpha-D-mannose -> GDP + a mannan  (CCO-CYTOSOL)
   Genes: PENSP13T00000009429

726. no name ENZRXN-15113 (RXN-9567)
   NADPH + H+ + (2E)-4-hydroxy-5-methyl-2-propylidene-3(2H)-furanone -> NADP+ + 4-hydroxy-5-methyl-2-propyl-3(2H)-furanone  (CCO-CYTOSOL)
   Genes: PENSP13T00000000503 or PENSP13T00000006132

727. no name ENZRXN-16787 (2.6.1.64-RXN)
   L-glutamine + 2-oxo-3-phenylpropanoate <-> 2-oxoglutaramate + L-phenylalanine  (CCO-CYTOSOL)
   Genes: PENSP13T00000008935

728. acyl-CoA dehydrogenase (r0919)
   FAD + octanoyl-CoA -> FADH2 + trans-oct-2-enoyl-CoA  (CCO-MIT-LUM)
   Genes: PENSP13T00000004974 or PENSP13T00000006568 or PENSP13T00000009440

729. no name ENZRXN-12626 (RXN-7897)
   8'-apo-beta-carotenal + oxygen -> beta-ionone + 4,9,13-trimethyltetradeca-2,4,6,8,10,12-hexaene-1,14-dial  (CCO-CYTOSOL)
   Genes: PENSP13T00000002103

730. no name INORGPYROPHOSPHAT-ENZRXN (INORGPYROPHOSPHAT-RXN_1)
   H2O + diphosphate -> phosphate + H+  (CCO-CYTOSOL)
   Genes: PENSP13T00000004933

731. no name ENZRXN-20456 (RXN-13451_2)
   H+ + an oxidized electron-transfer flavoprotein + a very-long-chain 2,3,4-saturated fatty acyl CoA <-> a reduced electron-transfer flavoprotein + a very-long-chain trans-2,3-dehydroacyl-CoA  (CCO-IN)
   Genes: PENSP13T00000007147

732. no name ENZRXN-18925 (RXN-12265)
   fumonisin B1 + 2 H2O -> 2 propane-1,2,3-tricarboxylate + aminopentol + 2 H+  (CCO-CYTOSOL)
   Genes: PENSP13T00000004535 or PENSP13T00000007693

733. no name ENZRXNQT-5744 (3.2.1.21-RXN_1)
   a beta-D glucoside + H2O -> D-glucopyranose + a non glucosylated D-glucose acceptor  (CCO-PERI-BAC)
   Genes: PENSP13T00000001455 or PENSP13T00000002949 or PENSP13T00000003181 or PENSP13T00000003979 or PENSP13T00000006990 or PENSP13T00000007160 or PENSP13T00000007226 or PENSP13T00000007891 or PENSP13T00000008479

734. no name ENZRXN66-6098 (2.7.11.24-RXN)
   ATP + a protein containing an (L-serine/L-threonine)-L-proline motif <-> H+ + ADP + a protein containing a phosphorylated (L-serine/L-threonine)-L-proline motif  (CCO-CYTOSOL)
   Genes: PENSP13T00000006820 or PENSP13T00000009366

735. D-arabinose:NAD+ 1-oxidoreductase (r0169)
   no name D-arabinofuranose + NAD+ -> NADH + D-arabinono-1,4-lactone  (CCO-CYTOSOL)
   Genes: PENSP13T00000003892

736. no name ENZRXN-18184 (RXN-11698)
   H2O + a farnesylated protein that ends with a CAAX sequence -> H+ + a peptide + a [protein] C-terminal S-farnesyl-L-cysteine  (CCO-CYTOSOL)
   Genes: PENSP13T00000005549

737. no name DISULFOXRED-ENZRXN (DISULFOXRED-RXN_2)
   a protein with reduced sulfide groups <-> a protein with oxidized disulfide bonds  (CCO-CYTOSOL)
   Genes: PENSP13T00000002947 or PENSP13T00000009917

738. no name DISULFOXRED-ENZRXN (DISULFOXRED-RXN_1)
   a protein with reduced sulfide groups <-> a protein with oxidized disulfide bonds  (CCO-PERI-BAC)
   Genes: PENSP13T00000002947 or PENSP13T00000009917

739. L-asparagine:tRNA(Asn) ligase (AMP-forming) (r0766)
   transfer RNA + L-asparagine + ATP -> an L-asparaginyl-[tRNAasn] + diphosphate + AMP  (CCO-MIT-LUM)
   Genes: PENSP13T00000002643 or PENSP13T00000007005

740. no name RXN-11758 (RXN-11758)
   a demethylated ubiquinol + S-adenosyl-L-methionine -> H+ + S-adenosyl-L-homocysteine + an ubiquinol  (CCO-CYTOSOL)
   Genes: PENSP13T00000008732

741. no name ENZRXN66-963 (1.5.5.1-RXN)
   a ubiquinone + a reduced electron-transfer flavoprotein <-> H+ + an oxidized electron-transfer flavoprotein + an ubiquinol  (CCO-CYTOSOL)
   Genes: PENSP13T00000002788

742. no name ENZRXN-5541 (GLUTARYL-COA-DEHYDROGENASE-RXN)
   glutaryl-CoA + an oxidized electron-transfer flavoprotein + 2 H+ <-> a reduced electron-transfer flavoprotein + crotonyl-CoA + CO2  (CCO-CYTOSOL)
   Genes: PENSP13T00000003047

743. no name ENZRXN-23591 (RXN-803)
   trans-cinnamate + H+ <-> styrene + CO2  (CCO-CYTOSOL)
   Genes: PENSP13T00000000653 or PENSP13T00000007000

744. no name ENZRXN-20718 (3.2.1.25-RXN)
   a beta-D-mannoside + H2O -> beta-D-mannopyranose + a non glycosylated sugar acceptor  (CCO-CYTOSOL)
   Genes: PENSP13T00000009918

745. adenylate kinase (r0376)
   IDP + ADP <-> ITP + AMP  (CCO-CYTOSOL)
   Genes: PENSP13T00000000732

746. no name PNP-ENZRXN (PNP-RXN)
   a purine ribonucleoside + phosphate <-> alpha-D-ribose-1-phosphate + a purine base  (CCO-CYTOSOL)
   Genes: PENSP13T00000002335

747. no name ENZRXN-21425 (RXN-14179)
   scopolin + H2O -> D-glucopyranose + scopoletin  (CCO-CYTOSOL)
   Genes: PENSP13T00000002376 or PENSP13T00000004508

748. (S)-2-acetolactate methylmutase (r0652)
   (S)-2-acetolactate -> 3-hydroxy-3-methyl-2-oxobutanoate  (CCO-MIT-LUM)
   Genes: PENSP13T00000007813

749. (R)-2,3-dihydroxy-3-methylbutanoate:NADP+ oxidoreductase (isomerizing) (r0653)
   NADPH + 3-hydroxy-3-methyl-2-oxobutanoate -> (2R)-2,3-dihydroxy-3-methylbutanoate + NADP+  (CCO-MIT-LUM)
   Genes: PENSP13T00000007813

750. L-leucine:tRNA(Leu) ligase (AMP-forming) (r0784)
   L-leucine + ATP + transfer RNA -> AMP + diphosphate + an L-leucyl-[tRNAleu]  (CCO-CYTOSOL)
   Genes: PENSP13T00000004313

751. S-adenosyl-L-methionine:tRNAThr (cytosine32-N3)-methyltransferase (RXN-13998)
   S-adenosyl-L-methionine + a cytosine32 in tRNAthr -> an N3-methylcytosine32 in tRNAthr + S-adenosyl-L-homocysteine  (CCO-CYTOSOL)
   Genes: PENSP13T00000000619

752. alpha,alpha-trehalose glucohydrolase (r0196)
   alpha,alpha-trehalose + H2O -> 2 D-glucopyranose  (CCO-EXTRACELLULAR)
   Genes: PENSP13T00000006633

753. no name ENZRXN-18357 (RXN-18357)
   NADPH + Folates + H+ <-> NADP+ + dhf  (CCO-MIT-LUM)

754. no name ENZRXNQT-5744 (3.2.1.21-RXN_2)
   H2O + a beta-D glucoside -> D-glucopyranose + a non glucosylated D-glucose acceptor  (CCO-CYTOSOL)
   Genes: PENSP13T00000001455 or PENSP13T00000002949 or PENSP13T00000003181 or PENSP13T00000003979 or PENSP13T00000006990 or PENSP13T00000007160 or PENSP13T00000007226 or PENSP13T00000007891 or PENSP13T00000008479

755. no name _3.2.1.113-RXN (3.2.1.113-RXN)
   a (mannosyl)9-(N-acetylglucosaminyl)2 + H2O -> D-mannose + a (mannosyl)8-(N-acetylglucosaminyl)2  (CCO-CYTOSOL)
   Genes: PENSP13T00000000501 or PENSP13T00000005586

756. ATP:D-mannose 6-phosphotransferase (r0190)
   D-mannose + ATP -> alpha-D-mannopyranose 6-phosphate + ADP  (CCO-CYTOSOL)
   Genes: PENSP13T00000003796

757. no name ENZRXN0-3461 (RXN0-2441)
   trans-aconitate + S-adenosyl-L-methionine -> S-adenosyl-L-homocysteine + (E)-3-(methoxycarbonyl)pent-2-enedioate  (CCO-CYTOSOL)
   Genes: PENSP13T00000004925

758. L-lysine:tRNALys ligase (AMP-forming) (r0785)
   L-lysine + transfer RNA + ATP -> an L-lysyl-[tRNAlys] + AMP + diphosphate  (CCO-CYTOSOL)
   Genes: PENSP13T00000005265

759. (S)-dihydroorotate:oxygen oxidoreductase (r0411)
   O2 mitochondrial + (S)-dihydroorotate <-> orotate + hydrogen peroxide  (CCO-MIT-LUM)
   Genes: PENSP13T00000000803

760. no name ENZRXN0-2922 (TRNA-GUANINE-N7--METHYLTRANSFERASE-RXN)
   S-adenosyl-L-methionine + a guanine46 in tRNA -> S-adenosyl-L-homocysteine + an N7-methylguanine46 in tRNA  (CCO-CYTOSOL)
   Genes: PENSP13T00000002021

761. 1-phosphatidyl-D-myo-inositol inositolphosphohydrolase (r0311)
   an L-1-phosphatidyl-inositol + H2O -> a 1,2-diacyl-sn-glycerol + 1D-myo-inositol 1-monophosphate  (CCO-CYTOSOL)
   Genes: PENSP13T00000009206

762. pyrroline-5-carboxylate reductase (r0580)
   (3R,5S)-1-pyrroline-3-hydroxy-5-carboxylate + NADPH -> NADP+ + trans-4-hydroxy-L-proline  (CCO-CYTOSOL)
   Genes: PENSP13T00000000982

763. melibiose galactohydrolase (r0231)
   melibiose + H2O -> alpha-D-glucopyranose + beta-D-galactose  (CCO-CYTOSOL)
   Genes: PENSP13T00000000154

764. no name ENZRXN-21796 (RXN-14539)
   S-adenosyl-L-methionine + 7-(2-hydroxy-3-amino-3-carboxypropyl)-wyosine37 in tRNAPhe -> 7-[4-methoxy-(2-hydroxy-3-amino-3-carboxypropyl)]-wyosine37 in tRNAPhe + S-adenosyl-L-homocysteine  (CCO-CYTOSOL)
   Genes: PENSP13T00000000608

765. no name ENZRXN-21797 (RXN-14540)
   S-adenosyl-L-methionine + 7-[4-methoxy-(2-hydroxy-3-amino-3-carboxypropyl)]-wyosine37 in tRNAPhe + CO2 -> 2 H+ + S-adenosyl-L-homocysteine + 2-hydroxy-wybutosine37 in tRNAPhe  (CCO-CYTOSOL)
   Genes: PENSP13T00000000608

766. no name ENZRXN66-2528 (GAMMA-GLUTAMYLTRANSFERASE-RXN_1)
   a 5-L-glutamyl-[peptide] + an amino acid <-> a 5-L-glutamyl-amino acid + a peptide  (CCO-PERI-BAC)
   Genes: PENSP13T00000001094

767. no name RXN-14264 (RXN-14264)
   H+ + FAD + isovaleryl-CoA <-> 3-methylcrotonyl-CoA + FADH2  (CCO-CYTOSOL)
   Genes: PENSP13T00000001599

768. no name HOLOCYTOCHROME-C-SYNTHASE-RXN (HOLOCYTOCHROME-C-SYNTHASE-RXN)
   a c-type cytochrome <-> heme c + an apo-[c-type cytochrome]  (CCO-CYTOSOL)
   Genes: PENSP13T00000009586

769. no name INORGPYROPHOSPHAT-ENZRXN (INORGPYROPHOSPHAT-RXN_2)
   diphosphate + H2O -> phosphate + H+  (CCO-PERI-BAC)
   Genes: PENSP13T00000004933

770. no name ENZRXN-18175 (RXN-11693)
   a RAD21 cohesin subunit + H2O -> a peptide  (CCO-CYTOSOL)
   Genes: PENSP13T00000007559

771. no name ENZRXN-20209 (RXN-13225)
   an N-terminal-(A/S)PK-[protein] + 3 S-adenosyl-L-methionine -> 3 H+ + 3 S-adenosyl-L-homocysteine + an N terminal N,N,N-trimethyl-(A/S)PK-[protein]  (CCO-CYTOSOL)
   Genes: PENSP13T00000003020 or PENSP13T00000009619

772. no name _3.4.22.40-RXN (3.4.22.40-RXN)
   H2O + a bleomycin -> a deamido-bleomycin  (CCO-CYTOSOL)
   Genes: PENSP13T00000001965

773. no name ENZRXN-13451 (SUPEROX-DISMUT-RXN_2)
   superoxide + 2 H+ -> oxygen + hydrogen peroxide  (CCO-CYTOSOL)
   Genes: PENSP13T00000001851 or PENSP13T00000002464 or PENSP13T00000006247

774. no name ENZRXN-22112 (3.2.1.40-RXN)
   an alpha L-rhamnoside + H2O -> a non rhamnosylated rhamnosyl acceptor + beta-L-rhamnopyranose  (CCO-CYTOSOL)
   Genes: PENSP13T00000005435 or PENSP13T00000008036

775. hydrogen-peroxide:hydrogen-peroxide oxidoreductase (r0735)
   2 hydrogen peroxide -> 2 H2O + oxygen  (CCO-CYTOSOL)
   Genes: PENSP13T00000001932 or PENSP13T00000007918

776. L-threonine:tRNA(Thr) ligase (AMP-forming) (r0778)
   transfer RNA + ATP + L-threonine -> AMP + an L-threonyl-[tRNAthr] + diphosphate  (CCO-MIT-LUM)
   Genes: PENSP13T00000006476

777. no name _1.13.11.41-RXN (1.13.11.41-RXN)
   2',4'-dihydroxyacetophenone + oxygen -> 4-hydroxybenzoate_CCO-CYTOSOL + 2 H+ + formate  (CCO-CYTOSOL)
   Genes: PENSP13T00000000498

778. no name ASPARAGHYDA-ENZRXN (ASPARAGHYD-RXN_1)
   H2O + L-asparagine -> ammonium + L-aspartate  (CCO-PERI-BAC)
   Genes: PENSP13T00000002056 or PENSP13T00000002434 or PENSP13T00000005625 or PENSP13T00000006636 or PENSP13T00000010342

779. no name ENZRXN0-278 (RXN0-280)
   oxygen + FMNH2 + an alkylsulfonate -> H2O + 2 H+ + an aldehyde + sulfite + FMN  (CCO-CYTOSOL)
   Genes: PENSP13T00000005327

780. galactosyltransferase (r0287)
   di-mannosyl-inositol-P-ceramide + UDP-alpha-D-galactose -> galactosyl-dimannosyl-inositol-P-ceramide + UDP  (CCO-CYTOSOL)
   Genes: PENSP13T00000010301

781. galactosyltransferase (r0288)
   UDP-alpha-D-galactose + galactosyl-dimannosyl-inositol-P-ceramide -> digalactosyl-dimannosyl-inositol-P-ceramide + UDP  (CCO-CYTOSOL)
   Genes: PENSP13T00000010301

782. galactosyltransferase (r0289)
   UDP-alpha-D-galactose + digalactosyl-dimannosyl-inositol-P-ceramide -> trigalactosyldimannosylinositol-P-ceramide + UDP  (CCO-CYTOSOL)
   Genes: PENSP13T00000010301

783. no name ENZRXN-21428 (RXN-10769)
   4-methylumbelliferyl glucoside + H2O -> D-glucopyranose + 4-methylumbelliferone  (CCO-CYTOSOL)
   Genes: PENSP13T00000002376 or PENSP13T00000004508

784. no name TARTRATE-DECARBOXYLASE-RXN (TARTRATE-DECARBOXYLASE-RXN)
   H+ + L-tartrate <-> CO2 + D-glycerate  (CCO-CYTOSOL)
   Genes: PENSP13T00000008809

785. no name OMEGA-AMIDASE-RXN (OMEGA-AMIDASE-RXN)
   a monoamide of a dicarboxylate + H2O <-> ammonium + a dicarboxylate  (CCO-CYTOSOL)
   Genes: PENSP13T00000007883

786. no name _12-ALPHA-L-FUCOSIDASE-RXN (12-ALPHA-L-FUCOSIDASE-RXN)
   methyl-2-alpha-L-fucopyranosyl-beta-D-galactoside + H2O -> methyl-beta-D-galactoside + L-fucopyranose  (CCO-CYTOSOL)
   Genes: PENSP13T00000010304

787. myo-Inositol-hexakisphosphate 3-phosphohydrolase (r0534)
   phytate -> myo-inositol + 6 phosphate  (CCO-CYTOSOL)
   Genes: PENSP13T00000003757

788. ceramide synthase (r0274)
   stearoyl-CoA + sphinganine (C20) -> cerebrin 2 (comp. C) + CoA  (CCO-CYTOSOL)
   Genes: PENSP13T00000001686

789. no name ARYL-ALDEHYDE-OXIDASE-RXN (ARYL-ALDEHYDE-OXIDASE-RXN)
   oxygen + an aryl aldehyde + H2O -> hydrogen peroxide + an aromatic carboxylate  (CCO-CYTOSOL)
   Genes: PENSP13T00000000436

790. no name ENZRXN-19574 (ARYLSULFAT-RXN)
   a phenol sulfate + H2O -> a phenol + H+ + sulfate  (CCO-CYTOSOL)
   Genes: PENSP13T00000003961 or PENSP13T00000006565 or PENSP13T00000009230

791. no name _3.4.14.5-RXN (3.4.14.5-RXN)
   H2O + a polypeptide -> a peptide + a dipeptide  (CCO-CYTOSOL)
   Genes: PENSP13T00000008374

792. no name ENZRXN-841 (ORNCARBAMTRANSFER-RXN_1)
   carbamoyl phosphate + L-ornithine <-> L-citrulline + H+ + phosphate  (CCO-CYTOSOL)
   Genes: PENSP13T00000005628

793. 4-hydroxyphenoxyacetate:CoA ligase (r0807)
   4-hydroxyphenoxyacetate + CoA + ATP -> AMP + 4-hydroxyphenoxyacetyl-CoA + diphosphate  (CCO-PERI-BAC)
   Genes: PENSP13T00000010440

794. acyl-CoA:6-APA acyltransferase (r0818)
   4-hydroxyphenoxyacetyl-CoA + isopenicillin N + H2O -> CoA + L-2-aminoadipate + 4-hydroxyphenoxymethylpenicillin  (CCO-PERI-BAC)
   Genes: PENSP13T00000006596

795. no name _3.1.2.22-RXN (3.1.2.22-RXN)
   H2O + a palmitoylated protein -> palmitate + a protein  (CCO-CYTOSOL)
   Genes: PENSP13T00000001874

796. no name _3.4.11.21-RXN (3.4.11.21-RXN)
   H2O + a protein -> a peptide  (CCO-CYTOSOL)
   Genes: PENSP13T00000003495

797. no name ENZRXN0-4564 (3.4.21.92-RXN)
   H2O + a protein -> a peptide  (CCO-CYTOSOL)
   Genes: PENSP13T00000008248

798. no name _3.4.25.1-RXN (3.4.25.1-RXN)
   a protein + H2O -> a peptide  (CCO-CYTOSOL)
   Genes: PENSP13T00000003226 or PENSP13T00000004968 or PENSP13T00000006856 or PENSP13T00000008608 or PENSP13T00000009038 or PENSP13T00000009262 or PENSP13T00000010052

799. no name _3.4.11.22-RXN (3.4.11.22-RXN)
   a protein + H2O -> a standard alpha amino acid + a peptide  (CCO-CYTOSOL)
   Genes: PENSP13T00000005341

800. no name _3.4.24.73-RXN (3.4.24.73-RXN)
   H2O + a protein -> a peptide  (CCO-CYTOSOL)
   Genes: PENSP13T00000006637

801. no name ENZRXN0-4263 (3.4.21.53-RXN)
   H2O + a protein -> a peptide  (CCO-CYTOSOL)
   Genes: PENSP13T00000004400 or PENSP13T00000007674

802. no name _3.4.23.1-RXN (3.4.23.1-RXN)
   H2O + a protein -> a peptide  (CCO-CYTOSOL)
   Genes: PENSP13T00000008456

803. no name _3.4.23.27-RXN (3.4.23.27-RXN)
   a protein + H2O -> a peptide  (CCO-CYTOSOL)
   Genes: PENSP13T00000000185 or PENSP13T00000005311 or PENSP13T00000007657

804. no name ENZRXN66-1608 (ARGINYLTRANSFERASE-RXN)
   an L-arginyl-[tRNAarg] + a protein -> a tRNAarg + an N-terminal arginyl-[protein]  (CCO-CYTOSOL)
   Genes: PENSP13T00000009131

805. no name _3.4.23.18-RXN (3.4.23.18-RXN)
   H2O + a protein -> a peptide  (CCO-CYTOSOL)
   Genes: PENSP13T00000001456 or PENSP13T00000008130

806. no name _3.4.21.63-RXN (3.4.21.63-RXN)
   a protein + H2O -> a peptide  (CCO-CYTOSOL)
   Genes: PENSP13T00000004922

807. no name _3.4.23.3-RXN (3.4.23.3-RXN)
   H2O + a protein -> a peptide  (CCO-CYTOSOL)
   Genes: PENSP13T00000008456

808. no name _3.4.24.11-RXN (3.4.24.11-RXN)
   a protein + H2O -> a peptide  (CCO-CYTOSOL)
   Genes: PENSP13T00000001737

809. no name _3.4.21.61-RXN (3.4.21.61-RXN)
   H2O + a protein -> a peptide  (CCO-CYTOSOL)
   Genes: PENSP13T00000005002

810. no name _3.4.23.19-RXN (3.4.23.19-RXN)
   H2O + a protein -> a peptide  (CCO-CYTOSOL)
   Genes: PENSP13T00000008343 or PENSP13T00000010162

811. no name _3.4.23.25-RXN (3.4.23.25-RXN)
   a protein + H2O -> a peptide  (CCO-CYTOSOL)
   Genes: PENSP13T00000000953

812. no name _3.4.24.49-RXN (3.4.24.49-RXN)
   a protein + H2O -> a peptide  (CCO-CYTOSOL)
   Genes: PENSP13T00000006637

813. no name _3.4.24.39-RXN (3.4.24.39-RXN)
   a protein + H2O -> a peptide  (CCO-CYTOSOL)
   Genes: PENSP13T00000003307

814. no name _3.4.24.59-RXN (3.4.24.59-RXN)
   H2O + mitochondrial intermediate protein -> an octapeptide + a mature protein  (CCO-CYTOSOL)
   Genes: PENSP13T00000002165

815. no name ENZRXN0-2002 (4.3.1.15-RXN)
   H2O + 2,3-diaminopropanoate -> pyruvate + 2 ammonium  (CCO-CYTOSOL)
   Genes: PENSP13T00000008943

816. no name ENZRXN-19312 (RXN-12459)
   S-adenosyl-L-methionine + a guanine9 in tRNA -> S-adenosyl-L-homocysteine + H+ + an N1-methylguanine9 in tRNA  (CCO-CYTOSOL)
   Genes: PENSP13T00000008985

817. no name _2.1.1.85-RXN (2.1.1.85-RXN)
   S-adenosyl-L-methionine + a [protein]-L-histidine -> S-adenosyl-L-homocysteine + H+ + a [protein] Ntau-methyl-histidine  (CCO-CYTOSOL)
   Genes: PENSP13T00000003724

818. hydrogen-peroxide:hydrogen-peroxide oxidoreductase (r0733)
   2 hydrogen peroxide -> oxygen + 2 H2O  (CCO-PERI-BAC)
   Genes: PENSP13T00000002881 or PENSP13T00000003819 or PENSP13T00000008125

819. no name ENZRXN-21945 (RXN-14605)
   ginsenoside F2 + H2O -> ginsenoside C-K + D-glucopyranose  (CCO-CYTOSOL)
   Genes: PENSP13T00000004500

820. acyl-CoA dehydrogenase (r0931)
   FAD + heptadecanoyl-CoA -> FADH2 + 10-trans-heptadecenoyl-CoA  (CCO-MIT-LUM)
   Genes: PENSP13T00000004974 or PENSP13T00000006568 or PENSP13T00000009440

821. no name RXN-11754 (RXN-11754)
   S-adenosyl-L-methionine + a 2-methoxy-6-all-trans-polyprenyl-1,4-benzoquinol -> S-adenosyl-L-homocysteine + a 6-methoxy-3-methyl-2-all-trans-polyprenyl-1,4-benzoquinol + H+  (CCO-CYTOSOL)
   Genes: PENSP13T00000001196

822. ethylnitronate:oxygen 2-oxidoreductase (nitrite-forming) (r1161)
   ethylnitronate + NADH + oxygen -> acetaldehyde + NAD+ + nitrite + H2O  (CCO-CYTOSOL)
   Genes: PENSP13T00000009541

823. no name RXN-13721 (RXN-13721)
   H2O + 3-hydroxy-isobutanoyl-CoA -> CoA + H+ + 3-hydroxy-isobutanoate  (CCO-CYTOSOL)
   Genes: PENSP13T00000003709

824. (S)-lactate:ferricytochrome-c 2-oxidoreductase (r0065)
   (S)-lactate + 2 an oxidized c-type cytochrome -> 2 a reduced c-type cytochrome + pyruvate  (CCO-MIT-LUM)
   Genes: PENSP13T00000000278

825. adenylate kinase (r0377)
   2 ADP <-> AMP + ATP  (CCO-MIT-LUM)
   Genes: PENSP13T00000010041

826. no name _2.7.1.109-RXN (2.7.1.109-RXN)
   a 3-hydroxy-3-methylglutaryl-CoA reductase + ATP <-> a 3-hydroxy-3-methylglutaryl-CoA reductase-phosphate + ADP  (CCO-CYTOSOL)
   Genes: PENSP13T00000003598

827. no name ENZRXN-16811 (RXN-10771)
   (6-4) photoproduct (in DNA) <-> DNA pair of adjacent pyrimidines  (CCO-CYTOSOL)
   Genes: PENSP13T00000000237

828. long-chain-fatty-acid--CoA ligase 2 (r1021)
   CoA + myristate + ATP -> diphosphate + AMP + myristoyl-CoA  (CCO-PERI-BAC)
   Genes: PENSP13T00000000771 or PENSP13T00000005425

829. peroxisomal fatty-acyl coenzyme A oxidase (r0961)
   myristoyl-CoA + oxygen -> 2-trans-tetradecenoyl-CoA + hydrogen peroxide  (CCO-PERI-BAC)
   Genes: PENSP13T00000004193 or PENSP13T00000007046

830. no name ENZRXN-7362 (2.7.8.15-RXN)
   UDP-N-acetyl-alpha-D-glucosamine + a dolichyl phosphate -> N-acetyl-alpha-D-glucosaminyl-diphosphodolichol + UMP  (CCO-CYTOSOL)
   Genes: PENSP13T00000001441

831. no name ENZRXN-7381 (2.4.1.141-RXN)
   UDP-N-acetyl-alpha-D-glucosamine + N-acetyl-alpha-D-glucosaminyl-diphosphodolichol -> UDP + H+ + N-acetyl-beta-D-glucosaminyl-(1rarr4)-N-acetyl-alpha-D-glucosaminyl-diphosphodolichol  (CCO-CYTOSOL)
   Genes: PENSP13T00000004387

832. no name ENZRXN-7422 (2.4.1.142-RXN)
   GDP-alpha-D-mannose + N-acetyl-beta-D-glucosaminyl-(1rarr4)-N-acetyl-alpha-D-glucosaminyl-diphosphodolichol -> H+ + beta-D-Man-(1rarr4)-beta-D-GlcNAc-(1rarr4)-alpha-D-GlcNAc-diphosphodolichol + GDP  (CCO-CYTOSOL)
   Genes: PENSP13T00000010101

833. no name ENZRXN-13168 (RXN-5462)
   beta-D-Man-(1rarr4)-beta-D-GlcNAc-(1rarr4)-alpha-D-GlcNAc-diphosphodolichol + GDP-alpha-D-mannose -> GDP + alpha-D-Man-(1rarr3)-beta-D-Man-(1rarr4)-beta-D-GlcNAc-(1rarr4)-alpha-D-GlcNAc-diphosphodolichol + H+  (CCO-CYTOSOL)
   Genes: PENSP13T00000003599